Organism: Salipiger pallidus. Proteins placed by automatic annotation (unreviewed entries).

Member: 3-deoxy-8-phosphooctulonate synthase (EC 2.5.1.55). Genes: kdsA (GCM10011415_29660, A0A8J2ZL87)
  D-arabinose 5-phosphate + phosphoenolpyruvate + H2O = 3-deoxy-alpha-D-manno-2-octulosonate-8-phosphate + phosphate [RHEA:14053]

Pathway: lipopolysaccharide biosynthesis (bacterial outer membrane biogenesis) in Salipiger pallidus.
